Organism: Pseudomonas bijieensis. Proteins placed by automatic annotation (unreviewed entries).

Member: aldose 1-epimerase (EC 5.1.3.3). Genes: GN234_07715 (A0A6N1CK02)
  alpha-D-glucose = beta-D-glucose [RHEA:10264]

Pathway: hexose metabolism (carbohydrate metabolism) in Pseudomonas bijieensis.
